# Butanoate metabolism - Thermaerobacter marianensis
KEGG pathway tmr00650
Organism: Thermaerobacter marianensis (Prokaryotes > Bacteria > Clostridia > Thermaerobacter)
Projected from a reference pathway through KEGG orthologs, so not all of it need apply to this organism.
Class: Metabolism > Carbohydrate metabolism

Reactions
  Acetyl-CoA <=> Acetoacetyl-CoA. 2 Acetyl-CoA <=> CoA + Acetoacetyl-CoA (R00238, EC 2.3.1.9). Catalysed by acetyl-CoA C-acetyltransferase: Tmar_0274.
  (S)-3-Hydroxy-3-methylglutaryl-CoA => Acetoacetate + Acetyl-CoA. (S)-3-Hydroxy-3-methylglutaryl-CoA <=> Acetyl-CoA + Acetoacetate (R01360, EC 4.1.3.4). Catalysed by hydroxymethylglutaryl-CoA lyase: Tmar_1049.
  4-Aminobutanoate <=> Succinate semialdehyde. 4-Aminobutanoate + 2-Oxoglutarate <=> Succinate semialdehyde + L-Glutamate (R01648, EC 2.6.1.19). Catalysed by 4-aminobutyrate aminotransferase / (S)-3-amino-2-methylpropionate transaminase / 5-aminovalerate transaminase: Tmar_2332.
  Acetoacetate => Acetoacetyl-CoA. ATP + Acetoacetate + CoA <=> AMP + Diphosphate + Acetoacetyl-CoA (R01357, EC 6.2.1.16). Catalysed by acetoacetyl-CoA synthetase: Tmar_2008.
  Propan-2-ol <=> Acetone. Propan-2-ol + NAD+ <=> Acetone + NADH + H+ (R10703, EC 1.1.1.-). Catalysed by NAD+-dependent secondary alcohol dehydrogenase Adh1: Tmar_1863.
  Succinate <=> Fumarate. Quinone + Succinate <=> Hydroquinone + Fumarate (R02164, EC 1.3.5.1). Catalysed by succinate dehydrogenase flavoprotein subunit: Tmar_0120; succinate dehydrogenase iron-sulfur subunit: Tmar_0121; succinate dehydrogenase cytochrome b subunit: Tmar_0118; succinate dehydrogenase membrane anchor subunit: Tmar_0119.
  Pyruvate => (S)-2-Acetolactate. (S)-2-Acetolactate + CO2 <=> 2 Pyruvate (R00226, EC 2.2.1.6). Catalysed by acetolactate synthase I/II/III large subunit: Tmar_1778, Tmar_1869; acetolactate synthase I/III small subunit: Tmar_1771.
  Pyruvate => Acetyl-CoA. 2 Reduced ferredoxin + Acetyl-CoA + CO2 + 2 H+ <=> 2 Oxidized ferredoxin + Pyruvate + CoA (R01196, EC 1.2.7.11). Catalysed by 2-oxoglutarate/2-oxoacid ferredoxin oxidoreductase subunit alpha: Tmar_1368, Tmar_1433, Tmar_1485; 2-oxoglutarate/2-oxoacid ferredoxin oxidoreductase subunit beta: Tmar_1369, Tmar_1432, Tmar_1486.
  Butanal => Butanoyl-CoA. Butanal + CoA + NAD+ <=> Butanoyl-CoA + NADH + H+ (R01172, EC 1.2.1.10). Catalysed by acetaldehyde dehydrogenase: Tmar_1780.
  Crotonoyl-CoA <=> (S)-3-Hydroxybutanoyl-CoA. (S)-3-Hydroxybutanoyl-CoA <=> Crotonoyl-CoA + H2O (R03026, EC 4.2.1.17). Catalysed by enoyl-CoA hydratase: Tmar_1408.
  (S)-3-Hydroxybutanoyl-CoA <=> Acetoacetyl-CoA. (S)-3-Hydroxybutanoyl-CoA + NAD+ <=> Acetoacetyl-CoA + NADH + H+ (R01975, EC 1.1.1.35). Catalysed by 3-hydroxyacyl-CoA dehydrogenase: Tmar_0897.
  (S)-3-Hydroxybutanoyl-CoA <=> Acetoacetyl-CoA. (S)-3-Hydroxybutanoyl-CoA + NADP+ <=> Acetoacetyl-CoA + NADPH + H+ (R01976, EC 1.1.1.157). Catalysed by 3-hydroxybutyryl-CoA dehydrogenase: Tmar_2130.
